Pathway: Propanoate metabolism - Tenacibaculum platacis
KEGG pathway tplt00640
Organism: Tenacibaculum platacis (Prokaryotes > Bacteria > Bacteroidota > Tenacibaculum)
The steps and any description are KEGG's general ones. This genome's genes are matched to them by orthology.
Only part of this genome's gene assignments is listed here.
Class: Metabolism > Carbohydrate metabolism

Reactions:
* Propanoyl-CoA <=> Propionyladenylate. Propionyladenylate + CoA <=> AMP + Propanoyl-CoA (R00926, EC 6.2.1.1). Catalysed by acetyl-CoA synthetase: acs (T19A05C_0109).
* Propionyladenylate <=> Propanoate. ATP + Propanoate <=> Diphosphate + Propionyladenylate (R01354, EC 6.2.1.1). Catalysed by acetyl-CoA synthetase: acs.
* Propanoyl phosphate <=> Propanoyl-CoA. Propanoyl-CoA + Orthophosphate <=> Propanoyl phosphate + CoA (R00921, EC 2.3.1.8). Catalysed by phosphate acetyltransferase: pta (T19A05C_1488).
* Enzyme N6-(dihydrolipoyl)lysine => Enzyme N6-(lipoyl)lysine. Enzyme N6-(dihydrolipoyl)lysine + NAD+ <=> Enzyme N6-(lipoyl)lysine + NADH + H+ (R07618, EC 1.8.1.4). Catalysed by dihydrolipoyl dehydrogenase: lpdA (T19A05C_0227), odhL (T19A05C_3090).
* Propanoate <=> Propanoyl phosphate. ATP + Propanoate <=> ADP + Propanoyl phosphate (R01353, EC 2.7.2.1). Catalysed by acetate kinase: ackA (T19A05C_1487).
* Acetyl-CoA => Malonyl-CoA. ATP + Acetyl-CoA + HCO3- <=> ADP + Orthophosphate + Malonyl-CoA (R00742, EC 6.4.1.2). Catalysed by acetyl-CoA carboxylase, biotin carboxylase subunit: accC (T19A05C_1983); acetyl-CoA carboxylase carboxyl transferase subunit beta: accD (T19A05C_2876); acetyl-CoA carboxylase biotin carboxyl carrier protein: accB (T19A05C_1982).
* Succinate <=> Succinyl-CoA. ATP + Succinate + CoA <=> ADP + Orthophosphate + Succinyl-CoA (R00405, EC 6.2.1.5). Catalysed by succinyl-CoA synthetase alpha subunit: sucD (T19A05C_0447); succinyl-CoA synthetase beta subunit: sucC (T19A05C_3446).
